Nitrogen metabolism in unclassified Phascolarctobacterium (metagenomic species pangenome msp_1495)
Subsystem of Gut microbiome atlas model msp_1495, a genome-scale metabolic model of unclassified Phascolarctobacterium (metagenomic species pangenome msp_1495). It holds 4 reactions.
The model file names no subsystems; reactions are grouped by the subsystem or pathway that their identifiers have in BiGG, VMH, KEGG or MetaCyc, so a group may be only a fragment of its pathway.

reaction | equation | compartment | EC | gene rule | PMID
Carbonic acid hydro-lyase | H+ + H2CO3 <-> H2O + CO2 | cytosol | 4.2.1.1 | - | -
ATP:carbamate phosphotransferase | ADP + Carbamoylphosphate -> ATP + H+ + Carbamate | cytosol | 2.7.2.2 | - | -
ammonium-hydroxide:NADP+ oxidoreductase | H2O + 3 NAD + NH4OH -> 3 NADH + 3 H+ + Nitrite | cytosol | 1.7.1.4 | - | -
ethylnitronate:oxygen 2-oxidoreductase (nitrite-forming) | O2 + FMNH2 + Ethylnitronate -> H2O + FMN + Acetaldehyde + Nitrite | cytosol | 1.13.12.16 | - | -